MapMan bin: Cell wall organisation > cellulose > cellulose-hemicellulose network assembly > regulatory protein (COB)
Species: Sorghum bicolor
Database: MapMan bin assignment (PLAZA 5.0)
Identifier: 21.1.2.2
Parent bin: Cell wall organisation > cellulose > cellulose-hemicellulose network assembly

Genes assigned to this bin (10):
LOC8083333 LOC8086228 LOC8079020 LOC8079018 LOC8084974 LOC8070042 LOC8080144 LOC8081101 LOC8066295 LOC8085923
